Organism: Lactuca sativa
Source: LettuceCyc enzyme list, placed on PMN pathways by enzyme name (computationally predicted pathway/genome database)

Reactions in order:
1. glycerone phosphate + NAD(P)H + H+ => sn-glycerol 3-phosphate + NAD(P)+ (EC 1.1.1.94)
   no enzyme is linked to this step in the database
2. an acyl-[acyl-carrier protein] + sn-glycerol 3-phosphate => a 2-lysophosphatidate + a soluble [acyl-carrier protein] (EC 2.3.1.15)
   enzyme: acyl-acp:sn-glycerol-3-phosphate 1-O-acyltransferase, encoded by LSAT_1_V5_GN_2_118860, LSAT_1_V5_GN_2_108120, LSAT_1_V5_GN_5_74941, LSAT_1_V5_GN_4_180521, LSAT_1_V5_GN_7_116021, LSAT_1_V5_GN_6_80100, LSAT_1_V5_GN_7_20341, LSAT_1_V5_GN_1_86540, LSAT_1_V5_GN_9_35880, LSAT_1_V5_GN_9_4641, LSAT_1_V5_GN_8_120260, LSAT_1_V5_GN_8_15040, LSAT_1_V5_GN_8_160821, LSAT_1_V5_GN_4_179440
3. a 2-lysophosphatidate + an acyl-[acyl-carrier protein] => a phosphatidate + a soluble [acyl-carrier protein] (EC 2.3.1.51)
   no enzyme is linked to this step in the database
4. CTP + a phosphatidate + H+ => a CDP-diacylglycerol + diphosphate (EC 2.7.7.41)
   enzyme: CTP:phosphatidate cytidyltransferase, encoded by LSAT_1_V5_GN_4_62720, LSAT_1_V5_GN_5_2481, LSAT_1_V5_GN_7_9240, LSAT_1_V5_GN_7_13481, LSAT_1_V5_GN_1_24420

Genes (19): LSAT_1_V5_GN_2_118860, LSAT_1_V5_GN_2_108120, LSAT_1_V5_GN_5_74941, LSAT_1_V5_GN_4_180521, LSAT_1_V5_GN_7_116021, LSAT_1_V5_GN_6_80100, LSAT_1_V5_GN_7_20341, LSAT_1_V5_GN_1_86540, LSAT_1_V5_GN_9_35880, LSAT_1_V5_GN_9_4641, LSAT_1_V5_GN_8_120260, LSAT_1_V5_GN_8_15040, LSAT_1_V5_GN_8_160821, LSAT_1_V5_GN_4_179440, LSAT_1_V5_GN_4_62720, LSAT_1_V5_GN_5_2481, LSAT_1_V5_GN_7_9240, LSAT_1_V5_GN_7_13481, LSAT_1_V5_GN_1_24420

The pathway described above is: CDP-diacylglycerol biosynthesis II

Identifier: PWY0-1319
Pathway class: CDP-diacylglycerol Biosynthesis
Part of: phosphatidylglycerol biosynthesis I (plastidic)
Linked pathways: glycerone phosphate -> glycolysis I (from glucose 6-phosphate); a CDP-diacylglycerol -> cardiolipin biosynthesis I -> phosphatidylserine and phosphatidylethanolamine biosynthesis I
Evidence in the reference record: experimental

Summary (from the reference record of this pathway):
This pathway occurs in the plastid. It supplies CDP-diacylglycerol for phosphatidylglycerol biosynthesis. Plastid envelop and thylakoid membranes are predominated by glycolipids. Phosphatidylglycerol is the the only phospholipid found in chloroplast thylakoids, and is critical for the structural and functional integrity of the thylakoid membranes. Note that this pathway is different from CDP-diacylglycerol biosynthesis I. For the two acyl transfer reactions, the acyl donors are acyl-ACP, not acyl-CoA. In this pathway, phosphatidylglycerol is assembled de novo from the newly synthesized fatty acids (acyl-ACPs) within the plastid. It is also referred as the prokaryotic pathway. In Arabidopsis, this pathway accounts for about 85% of phosphatidylglycerol in the plastid.
